A KEGG organism pathway
Organism: Branchiostoma belcheri (Belcher's lancelet) (Eukaryotes > Animals > other Chordates > Cephalochordates)
Derived from the reference map by orthology, which does not show that the pathway is active here.

Interactions and regulation (reference wiring, genes placed by orthology):
- Key: -> activation, -| inhibition, => induced expression, =| repressed expression, --- binding, -+- dissociation, ..> indirect effect, -/- lost interaction, ... state change.
- 109475528 [VAMP1]/109479988 [VAMP2] -> 109482488 [STX1A]
- 109466046 [VAMP4] -> 109482488 [STX1A]
- 109466046 [VAMP4] -> the complex of 109482024 [STX16] + 109466066 [STX6] + 109472259 [VTI1]/109485380 [VTI1]
- 109463237 [YKT6] -> the complex of 109472259 [VTI1]/109485380 [VTI1] + 109462827 [STX8]
- 109474671 [BET1] -> the complex of 109484595 [SEC22] + 109462188 [GOSR2] + 109471168 [STX5]
- 109484595 [SEC22] -> the complex of 109485262 [SEC20] + 109463075 [USE1] + 109462945 [STX18]

Genes:
- 109482488: syntaxin-like isoform X1 [K04560]
- 109482024: syntaxin-16-like isoform X1 [K08489]
- 109471168: syntaxin-5-like [K08490]
- 109480463: syntaxin-17-like [K08491]
- 109462945: syntaxin-18-like isoform X1 [K08492]
- 109472259: vesicle transport through interaction with t-SNAREs homolog 1B-like [K08493]
- 109485380: vesicle transport through interaction with t-SNAREs homolog 1A-like isoform X1 [K08493]
- 109467829: Golgi SNAP receptor complex member 1-like isoform X1 [K08495]
- 109462188: Golgi SNAP receptor complex member 2-like [K08496]
- 109485262: vesicle transport protein SEC20-like isoform X1 [K08497]
- 109466066: syntaxin-6-like [K08498]
- 109462827: syntaxin-8-like isoform X1 [K08501]
- 109474671: BET1 homolog [K08504]
- 109463075: vesicle transport protein USE1-like [K08507]
- 109488119: synaptosomal-associated protein 29-like [K08509]
- 109475528: vesicle-associated membrane protein 3-like [K08510]
- 109466046: LOW QUALITY PROTEIN: vesicle-associated membrane protein 4-like [K08513]
- 109477597: vesicle-associated membrane protein 7-like [K08515]
- 109485536: vesicle-associated membrane protein 7-like [K08515]
- 109463237: synaptobrevin homolog YKT6-like [K08516]
- 109484595: vesicle-trafficking protein SEC22b-B-like [K08517]
- 109479988: vesicle-associated membrane protein 3-like isoform X1 [K13504]

This pathway is SNARE interactions in vesicular transport - Branchiostoma belcheri (Belcher's lancelet).
KEGG pathway bbel04130
Class: Genetic Information Processing > Folding, sorting and degradation
